Organism: Mus musculus (translated from human by orthology)
Evidence: text mining, prediction, high-throughput screens or automatic expansion of pathway diagrams; not curated as such by hand

Text-mined or predicted regulation:
Cdk2 (Cyclin-dependent kinase 2) acts on [this gene product] [NetworKIN; PMID 17570479]
Egf (Pro-epidermal growth factor) acts on [this gene product] [BEL-Large-Corpus; PMID 17081983]
Mapk14 (Mitogen-activated protein kinase 14) acts on [this gene product] [NetworKIN; PMID 17570479]
Transcription factors without a cited paper, each regulates transcription of [this gene product]: Ctcf, E2f1, Esr1, Ets1, Tfap2c [PAZAR, DoRothEA confidence D]; Ebf1 [ENCODE-proximal]; Egr1 [PAZAR, ReMap, DoRothEA confidence B]; Etv1, Gabpa, Maf, Mbd2, Mbd3, Nrf1, Rara, Sp4, Srebf2, Zeb1, Zhx1, Znf207 [ReMap, DoRothEA confidence D]; Lyl1 [ARACNe-GTEx, ReMap, DoRothEA confidence C]; Spi1, Tal1 [ARACNe-GTEx, PAZAR, DoRothEA confidence D]

Target: Sipa1
Identifier: A0A494BAM3